Organism: Halovulum marinum. Proteins placed by automatic annotation (unreviewed entries).

Sub-pathway: 5-aminolevulinate from glycine
Step 1 of 1: 5-aminolevulinate synthase (EC 2.3.1.37). Genes: hemA (GE300_19740, A0A6L5Z782)
  succinyl-CoA + glycine + H(+) = 5-aminolevulinate + CO2 + CoA [RHEA:12921]

Sub-pathway: coproporphyrinogen-III from 5-aminolevulinate
Step 1 of 4: porphobilinogen synthase (EC 4.2.1.24). Genes: hemB (GE300_10060, A0A6L5Z1J9)
  2 5-aminolevulinate = porphobilinogen + 2 H2O + H(+) [RHEA:24064]
Step 2 of 4: hydroxymethylbilane synthase (EC 2.5.1.61). Genes: hemC (GE300_19730, A0A6L5Z6S5)
  4 porphobilinogen + H2O = hydroxymethylbilane + 4 NH4(+) [RHEA:13185]
Step 4 of 4: uroporphyrinogen decarboxylase (EC 4.1.1.37). Genes: hemE (GE300_19725, A0A6L5Z643)
  uroporphyrinogen III + 4 H(+) = coproporphyrinogen III + 4 CO2 [RHEA:19865]

Sub-pathway: protoporphyrinogen-IX from coproporphyrinogen-III (AdoMet route)
Step 1 of 1: coproporphyrinogen dehydrogenase (EC 1.3.98.3). Genes: hemN (GE300_08295, A0A6L5Z0L1)
  coproporphyrinogen III + 2 S-adenosyl-L-methionine = protoporphyrinogen IX + 2 5'-deoxyadenosine + 2 L-methionine + 2 CO2 [RHEA:15425]

Sub-pathway: protoporphyrin-IX from protoporphyrinogen-IX
Step 1 of 1. Genes: hemJ (GE300_13795, A0A6L5Z3W8)
  protoporphyrinogen IX + 3 A = protoporphyrin IX + 3 AH2 [RHEA:62000]

Pathway: protoporphyrin-IX biosynthesis (porphyrin-containing compound metabolism) in Halovulum marinum.
